Selenocompound metabolism - Mycoplasma phocoenae
KEGG pathway mphe00450
Organism: Mycoplasma phocoenae (Prokaryotes > Bacteria > Mycoplasmatota > Mycoplasma)
The steps and any description are KEGG's general ones. This genome's genes are matched to them by orthology.
Only part of this genome's gene assignments is listed here.
Class: Metabolism > Metabolism of other amino acids

[Reactions]
  L-Selenocysteine => L-Alanine + Hydrogen selenide. L-Selenocysteine + Reduced acceptor <=> Hydrogen selenide + L-Alanine + Acceptor (R03599, EC 4.4.1.16). Catalysed by cysteine desulfurase / selenocysteine lyase: HGG69_02440.
